Gluconeogenesis in Azospirillum griseum

Class: Carbohydrate biosynthesis. Proteins placed by automatic annotation (unreviewed entries).

Member: phosphoenolpyruvate carboxykinase (GTP) (EC 4.1.1.32). Genes: pckG (EJ903_07100, A0A431VJ56)
  oxaloacetate + GTP = phosphoenolpyruvate + GDP + CO2 [RHEA:10388]
Member: glucose-6-phosphate isomerase (EC 5.3.1.9). Genes: pgi (EJ903_13140, A0A431VHF0)
  alpha-D-glucose 6-phosphate = beta-D-fructose 6-phosphate [RHEA:11816]
Member: triose-phosphate isomerase (EC 5.3.1.1). Genes: tpiA (EJ903_03465, A0A3S0K7B5)
  D-glyceraldehyde 3-phosphate = dihydroxyacetone phosphate [RHEA:18585]
Member: pyruvate carboxylase (EC 6.4.1.1). Genes: EJ903_16665 (A0A3S0K3H7)
  hydrogencarbonate + pyruvate + ATP = oxaloacetate + ADP + phosphate + H(+) [RHEA:20844]
